A KEGG organism pathway
Organism: Stenomitos frigidus (Prokaryotes > Bacteria > Cyanobacteriota > Stenomitos)
The steps and any description are KEGG's general ones. This genome's genes are matched to them by orthology.
Only part of this genome's gene assignments is listed here.

[Reactions]
- D-Ribulose 1,5-bisphosphate => 2-Phosphoglycolate + 3-Phospho-D-glycerate. D-Ribulose 1,5-bisphosphate + Oxygen <=> 3-Phospho-D-glycerate + 2-Phosphoglycolate (R03140, EC 4.1.1.39). Catalysed by ribulose-bisphosphate carboxylase large chain: RBJ76_07400.
- 2-Phosphoglycolate => Glycolate. 2-Phosphoglycolate + H2O <=> Glycolate + Orthophosphate (R01334, EC 3.1.3.18). Catalysed by phosphoglycolate phosphatase: RBJ76_10965.
- Glycolate + Oxygen <=> Glyoxylate + Hydrogen peroxide (R00475, EC 1.1.3.15). Catalysed by glycolate dehydrogenase FAD-linked subunit: glcD (RBJ76_03075).
- Glycine => L-Serine. 5,10-Methylenetetrahydrofolate + Glycine + H2O <=> Tetrahydrofolate + L-Serine (R00945, EC 2.1.2.1). Catalysed by glycine hydroxymethyltransferase: glyA (RBJ76_14845).
- Glycine => Ammonia. Glycine + Tetrahydrofolate + NAD+ <=> 5,10-Methylenetetrahydrofolate + Ammonia + CO2 + NADH + H+ (R01221, EC 1.4.1.27). Catalysed by glycine cleavage system P protein (glycine dehydrogenase): gcvP (RBJ76_23430); dihydrolipoyl dehydrogenase: lpdA (RBJ76_18720); glycine cleavage system T protein (aminomethyltransferase): gcvT (RBJ76_23440); glycine cleavage system H protein: gcvH (RBJ76_23435).
- Citrate <=> cis-Aconitate. Citrate <=> cis-Aconitate + H2O (R01325, EC 4.2.1.3). Catalysed by aconitate hydratase 2 / 2-methylisocitrate dehydratase: acnB (RBJ76_23100).
- cis-Aconitate <=> Isocitrate. Isocitrate <=> cis-Aconitate + H2O (R01900, EC 4.2.1.3). Catalysed by aconitate hydratase 2 / 2-methylisocitrate dehydratase: acnB.
- (S)-Malate <=> Oxaloacetate. (S)-Malate + NAD+ <=> Oxaloacetate + NADH + H+ (R00342, EC 1.1.1.37). Catalysed by malate dehydrogenase: mdh (RBJ76_14815).
- Glycolate => Glyoxylate. Glycolate + Acceptor <=> Glyoxylate + Reduced acceptor (R00476, EC 1.1.99.14). Catalysed by glycolate dehydrogenase FAD-linked subunit: glcD.
- L-Glutamate => L-Glutamine. ATP + L-Glutamate + Ammonia <=> ADP + Orthophosphate + L-Glutamine (R00253, EC 6.3.1.2). Catalysed by glutamine synthetase: RBJ76_09975.
- Acetate => Acetyl-CoA. ATP + Acetate + CoA <=> AMP + Diphosphate + Acetyl-CoA (R00235, EC 6.2.1.1). Catalysed by acetyl-CoA synthetase: acs (RBJ76_02995).
- N-Formylderivatives => Formate. Formamide + H2O <=> Formate + Ammonia (R00524, EC 3.5.1.49). Catalysed by formamidase: fmdA (RBJ76_10315).
- N-Formylderivatives => Formate. 10-Formyltetrahydrofolate + H2O <=> Formate + Tetrahydrofolate (R00944, EC 3.5.1.10). Catalysed by formyltetrahydrofolate deformylase: purU (RBJ76_06755).

This pathway is Glyoxylate and dicarboxylate metabolism - Stenomitos frigidus.
KEGG pathway sfri00630
Class: Metabolism > Carbohydrate metabolism

[Modules complete in this genome]
- Glycine cleavage system (M00621)
